L-tryptophan biosynthesis in Caenibius tardaugens NBRC 16725

Class: Amino-acid biosynthesis. Proteins placed by automatic annotation (unreviewed entries).

Sub-pathway: L-tryptophan from chorismate
Step 1 of 5: anthranilate synthase (EC 4.1.3.27). Genes: trpE (NT2_02_00110, U2ZRE1)
  chorismate + L-glutamine = anthranilate + pyruvate + L-glutamate + H(+) [RHEA:21732]
Step 2 of 5: anthranilate phosphoribosyltransferase (EC 2.4.2.18). Genes: trpD (NT2_02_00140, U2YIK6)
  N-(5-phospho-beta-D-ribosyl)anthranilate + diphosphate = 5-phospho-alpha-D-ribose 1-diphosphate + anthranilate [RHEA:11768]
Step 3 of 5: phosphoribosylanthranilate isomerase (EC 5.3.1.24). Genes: trpF (NT2_02_03990, U2YJH4)
  N-(5-phospho-beta-D-ribosyl)anthranilate = 1-(2-carboxyphenylamino)-1-deoxy-D-ribulose 5-phosphate [RHEA:21540]
Step 4 of 5: indole-3-glycerol-phosphate synthase (EC 4.1.1.48). Genes: trpC (NT2_02_00150, U2ZZI7)
  1-(2-carboxyphenylamino)-1-deoxy-D-ribulose 5-phosphate + H(+) = (1S,2R)-1-C-(indol-3-yl)glycerol 3-phosphate + CO2 + H2O [RHEA:23476]
Step 5 of 5: tryptophan synthase (EC 4.2.1.20). Genes: trpA (NT2_02_04020, U2YIY7), trpB (NT2_02_04010, U2ZSK3)
  (1S,2R)-1-C-(indol-3-yl)glycerol 3-phosphate + L-serine = D-glyceraldehyde 3-phosphate + L-tryptophan + H2O [RHEA:10532]
